# Alanine, aspartate and glutamate metabolism - Rhodoferax antarcticus
KEGG pathway rac00250
Organism: Rhodoferax antarcticus (Prokaryotes > Bacteria > Betaproteobacteria > Rhodoferax)
Genes are placed on KEGG's reference pathway by orthology. The organism may not use every step.
Only part of this genome's gene assignments is listed here.
Class: Metabolism > Amino acid metabolism

[Reactions]
Succinate semialdehyde => Succinate. Succinate semialdehyde + NAD+ + H2O <=> Succinate + NADH + H+ (R00713, EC 1.2.1.16). Catalysed by succinate-semialdehyde dehydrogenase / glutarate-semialdehyde dehydrogenase: gabD (RA876_11325).
Succinate semialdehyde => Succinate. Succinate semialdehyde + NADP+ + H2O <=> Succinate + NADPH + H+ (R00714, EC 1.2.1.16, 1.2.1.79). Catalysed by succinate-semialdehyde dehydrogenase / glutarate-semialdehyde dehydrogenase: gabD.
L-Glutamate <=> Ammonia + 2-Oxoglutarate. L-Glutamate + NADP+ + H2O <=> 2-Oxoglutarate + Ammonia + NADPH + H+ (R00248, EC 1.4.1.13). Catalysed by glutamate synthase (NADPH) small chain: gltD (RA876_15175).
L-Glutamine + 2-Oxoglutarate => L-Glutamate. 2 L-Glutamate + NADP+ <=> L-Glutamine + 2-Oxoglutarate + NADPH + H+ (R00114, EC 1.4.1.13). Catalysed by glutamate synthase (NADPH) small chain: gltD.
L-Glutamate => L-Glutamine. ATP + L-Glutamate + Ammonia <=> ADP + Orthophosphate + L-Glutamine (R00253, EC 6.3.1.2). Catalysed by glutamine synthetase: RA876_01815, RA876_05680, RA876_09995.
L-Glutamine => Ammonia + L-Glutamate. L-Glutamine + H2O <=> L-Glutamate + Ammonia (R00256, EC 6.3.5.5). Catalysed by carbamoyl-phosphate synthase large subunit: carB (RA876_11390).
L-Glutamine => Carbamoyl phosphate. 2 ATP + L-Glutamine + HCO3- + H2O <=> 2 ADP + Orthophosphate + L-Glutamate + Carbamoyl phosphate (R00575, EC 6.3.5.5). Catalysed by carbamoyl-phosphate synthase large subunit: carB.
L-Alanine <=> Pyruvate. L-Alanine + 2-Oxoglutarate <=> Pyruvate + L-Glutamate (R00258, EC 2.6.1.2). Catalysed by alanine-synthesizing transaminase: RA876_09860.
L-Aspartate => Fumarate. L-Aspartate <=> Fumarate + Ammonia (R00490, EC 4.3.1.1). Catalysed by aspartate ammonia-lyase: aspA (RA876_10955).
